L-tyrosine biosynthesis III

Organism: Aquilegia coerulea
Source: AcoeruleaCyc enzyme list, placed on PMN pathways by enzyme name (computationally predicted pathway/genome database)

Identifier: PWY-6120
Pathway class: L-tyrosine Biosynthesis
Expected taxonomic range: Embryophyta; Fungi; Bacteria
References: PMID 12354106, 4206476, 4379953, 15171683, 2590341

Summary (from the reference record of this pathway):
General Background The three aromatic amino acids, L-tryptophan, L-tyrosine, and L-phenylalanine, derived from the common precursor chorismate, are constituents of proteins, and precursors of many plant secondary metabolites. Two steps are required for conversion of prephenate to L-tyrosine: a dehydrogenation/decarboxylation and a transamination. Two possible routes for this conversion are known. In the route described in tyrosine biosynthesis I the decarboxylation occurs first, resulting in the intermediate 4-hydroxyphenylpyruvate, followed by a transamination to L-tyrosine. In the second route, described here, transamination occurs first, resulting in formation of L-arogenate, which is subsequently decarboxylated to L-tyrosine. While the first route has been confirmed in many microorganisms, including E.coli and yeast, some other bacteria, including cyanobacteria, as well as many plants, employ the arogenate route [PMID 4206476, 3298985]. The two routes have been reported to co-exist in many microorganisms. In addition, the 4-hydroxyphenylpyruvate route cannot be completely ruled out for plants based on these facts: 1) early studies detected prephenate dehydrogenase activity in mung bean shoots [PMID 4379953]. 2) the Arabidopsis arogenate dehydrogenase TyrAAT2 presents a weak prephenate dehydrogenase activity [PMID 12354106], even though the high Km for prephenate and low specific activity of prephenate dehydrogenase reaction indicates the reaction is unlikely physiologically significant. Two types of arogenate dehydrogenase are known, that utilze either NADP+ or NAD+. These two types are described by the pathways tyrosine biosynthesis II and tyrosine biosynthesis III, respectively. About This Pathway The two key reactions in this pathway are catalyzed by the enzymes prephenate aminotransferase and arogenate dehydrogenase, respectively. Arogenate is the branch-point and the immediate precursor for the synthesis of both tyrosine and phenylalanine. Arogenate dehydrogenase is the key enzyme channeling arogenate towards tyrosine synthesis. Its activity is strongly feedback inhibited by tyrosine. The Arabidopsis arogenate dehydrogenase [PMID 12354106], as well as the enzyme from the cyanobacterium Synechocystis sp. PCC 6803 [PMID 15171683], are strictly NADP-dependent (see tyrosine biosynthesis II). The enzymes from maize and the actinobacterium Actinoplanes missouriensis [PMID 2590341] are strictly NAD-dependent.

Steps:
1. chorismate => prephenate (EC 5.4.99.5; CHORISMATEMUT-RXN)
   enzyme: chorismate mutase, encoded by Aqcoe3G355500, Aqcoe4G046200, Aqcoe3G354700
2. prephenate + L-aspartate <=> L-arogenate + oxaloacetate (EC 2.6.1.78; PREPHENATE-ASP-TRANSAMINE-RXN)
   no enzyme is linked to this step in the database
3. prephenate + L-glutamate <=> L-arogenate + 2-oxoglutarate (EC 2.6.1.79; PREPHENATE-TRANSAMINE-RXN)
   no enzyme is linked to this step in the database
   follows step 1
4. L-arogenate + NAD+ => L-tyrosine + CO2 + NADH (EC 1.3.1.43; CYCLOHEXADIENYL-DEHYDROGENASE-RXN)
   enzyme: arogenate dehydrogenase, encoded by Aqcoe2G081300, Aqcoe5G420500, Aqcoe5G420600, Aqcoe7G323600, Aqcoe1G228500
   follows step 2

Genes (8): Aqcoe3G355500, Aqcoe4G046200, Aqcoe3G354700, Aqcoe2G081300, Aqcoe5G420500, Aqcoe5G420600, Aqcoe7G323600, Aqcoe1G228500
